Selenocompound metabolism in unclassified Faecalibacterium (metagenomic species pangenome msp_0690)
Subsystem of Gut microbiome atlas model msp_0690, a genome-scale metabolic model of unclassified Faecalibacterium (metagenomic species pangenome msp_0690). It holds 5 reactions.
The model file names no subsystems; reactions are grouped by the subsystem or pathway that their identifiers have in BiGG, VMH, KEGG or MetaCyc, so a group may be only a fragment of its pathway.

1. Selenomethionine methanethiol-lyase (deaminating) (rxn03263), EC 4.4.1.11
   H2O + Selenomethionine <-> NH3 + 2-Oxobutyrate + Methaneselenol  (cytosol)

2. ATP:sulfate adenylyltransferase (rxn03373), EC 2.7.7.4
   ATP + Selenate <-> PPi + Adenylylselenate  (cytosol)

3. Selenocystathionine L-homocysteine-lyase (deaminating) (rxn03379), EC 4.4.1.8
   H2O + Selenocystathionine -> NH3 + Pyruvate + Selenohomocysteine  (cytosol)

4. Hydrogen selenide:NADP+ oxidoreductase (rxn11571), EC 1.8.1.-
   3 NADPH + 3 H+ + Selenite -> 3 H2O + 3 NADP + Selenide  (cytosol)

5. ATP:selenide, water phosphotransferase (rxn02569), EC 2.7.9.3
   H2O + ATP + Selenide <-> Phosphate + AMP + 2 H+ + Selenophosphate  (cytosol)